Phytohormone action > gibberellin > modification and degradation > SAM-dependent carboxyl methyltransferase (GAMT)
Eragrostis curvula, MapMan bin assignment (PLAZA 5.0)

Identifier: 11.6.3.2
Parent bin: Phytohormone action > gibberellin > modification and degradation

Genes assigned to this bin (1):
- EJB05_40039
